A KEGG organism pathway
Organism: Pengzhenrongella sicca (Prokaryotes > Bacteria > Actinomycetota > Pengzhenrongella)
Projected from a reference pathway through KEGG orthologs, so not all of it need apply to this organism.

Reactions
- L-Leucine <=> 4-Methyl-2-oxopentanoate. L-Leucine + 2-Oxoglutarate <=> 4-Methyl-2-oxopentanoate + L-Glutamate (R01090, EC 2.6.1.42). Catalysed by branched-chain amino acid aminotransferase: J4E96_11650, J4E96_15210.
- 4-Methyl-2-oxopentanoate + Thiamin diphosphate => 3-Methyl-1-hydroxybutyl-ThPP. 4-Methyl-2-oxopentanoate + Thiamin diphosphate <=> 3-Methyl-1-hydroxybutyl-ThPP + CO2 (R07601, EC 1.2.4.4). Catalysed by 2-oxoisovalerate dehydrogenase E1 component subunit alpha: pdhA (J4E96_19655); 2-oxoisovalerate dehydrogenase E1 component subunit beta: J4E96_19650.
- 3-Methyl-1-hydroxybutyl-ThPP + Enzyme N6-(lipoyl)lysine <=> [Dihydrolipoyllysine-residue (2-methylpropanoyl)transferase] S-(3-methylbutanoyl)dihydrolipoyllysine + Thiamin diphosphate (R07602, EC 1.2.4.4). Catalysed by 2-oxoisovalerate dehydrogenase E1 component subunit alpha: pdhA; 2-oxoisovalerate dehydrogenase E1 component subunit beta: J4E96_19650.
- [Dihydrolipoyllysine-residue (2-methylpropanoyl)transferase] S-(3-methylbutanoyl)dihydrolipoyllysine => 3-Methylbutanoyl-CoA + Enzyme N6-(dihydrolipoyl)lysine. 3-Methylbutanoyl-CoA + Enzyme N6-(dihydrolipoyl)lysine <=> CoA + [Dihydrolipoyllysine-residue (2-methylpropanoyl)transferase] S-(3-methylbutanoyl)dihydrolipoyllysine (R04097, EC 2.3.1.168). Catalysed by 2-oxoisovalerate dehydrogenase E2 component (dihydrolipoyl transacylase): J4E96_19645.
- Enzyme N6-(dihydrolipoyl)lysine => Enzyme N6-(lipoyl)lysine. Enzyme N6-(dihydrolipoyl)lysine + NAD+ <=> Enzyme N6-(lipoyl)lysine + NADH + H+ (R07618, EC 1.8.1.4). Catalysed by dihydrolipoyl dehydrogenase: lpdA (J4E96_13550).
- Propanoyl-CoA => (S)-Methylmalonyl-CoA. ATP + Propanoyl-CoA + HCO3- <=> ADP + Orthophosphate + (S)-Methylmalonyl-CoA (R01859, EC 6.4.1.3). Catalysed by acetyl-CoA/propionyl-CoA/long-chain acyl-CoA carboxylase, biotin carboxylase, biotin carboxyl carrier protein: J4E96_15795; propionyl-CoA/long-chain acyl-CoA carboxylase carboxyl transferase subunit: J4E96_15750.
- 3-Methyl-2-oxobutanoic acid + Thiamin diphosphate => 2-Methyl-1-hydroxypropyl-ThPP. 3-Methyl-2-oxobutanoic acid + Thiamin diphosphate <=> 2-Methyl-1-hydroxypropyl-ThPP + CO2 (R07599, EC 1.2.4.4). Catalysed by 2-oxoisovalerate dehydrogenase E1 component subunit alpha: pdhA; 2-oxoisovalerate dehydrogenase E1 component subunit beta: J4E96_19650.
- 2-Methyl-1-hydroxypropyl-ThPP + Enzyme N6-(lipoyl)lysine <=> [Dihydrolipoyllysine-residue (2-methylpropanoyl)transferase] S-(2-methylpropanoyl)dihydrolipoyllysine + Thiamin diphosphate (R07600, EC 1.2.4.4). Catalysed by 2-oxoisovalerate dehydrogenase E1 component subunit alpha: pdhA; 2-oxoisovalerate dehydrogenase E1 component subunit beta: J4E96_19650.
- (S)-3-Methyl-2-oxopentanoic acid + Thiamin diphosphate => 2-Methyl-1-hydroxybutyl-ThPP. (S)-3-Methyl-2-oxopentanoic acid + Thiamin diphosphate <=> 2-Methyl-1-hydroxybutyl-ThPP + CO2 (R07603, EC 1.2.4.4). Catalysed by 2-oxoisovalerate dehydrogenase E1 component subunit alpha: pdhA; 2-oxoisovalerate dehydrogenase E1 component subunit beta: J4E96_19650.
- Enzyme N6-(lipoyl)lysine + 2-Methyl-1-hydroxybutyl-ThPP => [Dihydrolipoyllysine-residue (2-methylpropanoyl)transferase] S-(2-methylbutanoyl)dihydrolipoyllysine + Thiamin diphosphate. 2-Methyl-1-hydroxybutyl-ThPP + Enzyme N6-(lipoyl)lysine <=> [Dihydrolipoyllysine-residue (2-methylpropanoyl)transferase] S-(2-methylbutanoyl)dihydrolipoyllysine + Thiamin diphosphate (R07604, EC 1.2.4.4). Catalysed by 2-oxoisovalerate dehydrogenase E1 component subunit alpha: pdhA; 2-oxoisovalerate dehydrogenase E1 component subunit beta: J4E96_19650.
- [Dihydrolipoyllysine-residue (2-methylpropanoyl)transferase] S-(2-methylbutanoyl)dihydrolipoyllysine => (S)-2-Methylbutanoyl-CoA + Enzyme N6-(dihydrolipoyl)lysine. (S)-2-Methylbutanoyl-CoA + Enzyme N6-(dihydrolipoyl)lysine <=> CoA + [Dihydrolipoyllysine-residue (2-methylpropanoyl)transferase] S-(2-methylbutanoyl)dihydrolipoyllysine (R03174, EC 2.3.1.168). Catalysed by 2-oxoisovalerate dehydrogenase E2 component (dihydrolipoyl transacylase): J4E96_19645.
- (S)-2-Methylbutanoyl-CoA => 2-Methylbut-2-enoyl-CoA. (S)-2-Methylbutanoyl-CoA + Acceptor <=> 2-Methylbut-2-enoyl-CoA + Reduced acceptor (R03172, EC 1.3.8.1). Catalysed by butyryl-CoA dehydrogenase: J4E96_04045.
- 2-Methylacetoacetyl-CoA => Propanoyl-CoA + Acetyl-CoA. Propanoyl-CoA + Acetyl-CoA <=> CoA + 2-Methylacetoacetyl-CoA (R00927, EC 2.3.1.16). Catalysed by acetyl-CoA acyltransferase: J4E96_13110.
- Acetyl-CoA <=> Acetoacetyl-CoA. 2 Acetyl-CoA <=> CoA + Acetoacetyl-CoA (R00238, EC 2.3.1.16, 2.3.1.9). Catalysed by acetyl-CoA C-acetyltransferase: J4E96_00845, J4E96_04060; acetyl-CoA acyltransferase: J4E96_13110.
- [Dihydrolipoyllysine-residue (2-methylpropanoyl)transferase] S-(2-methylpropanoyl)dihydrolipoyllysine => 2-Methylpropanoyl-CoA + Enzyme N6-(dihydrolipoyl)lysine. 2-Methylpropanoyl-CoA + Enzyme N6-(dihydrolipoyl)lysine <=> CoA + [Dihydrolipoyllysine-residue (2-methylpropanoyl)transferase] S-(2-methylpropanoyl)dihydrolipoyllysine (R02662, EC 2.3.1.168). Catalysed by 2-oxoisovalerate dehydrogenase E2 component (dihydrolipoyl transacylase): J4E96_19645.
- 2-Methylpropanoyl-CoA => 2-Methylprop-2-enoyl-CoA. 2-Methylpropanoyl-CoA + Acceptor <=> 2-Methylprop-2-enoyl-CoA + Reduced acceptor (R02661, EC 1.3.8.1). Catalysed by butyryl-CoA dehydrogenase: J4E96_04045.
- Acetoacetate <=> Acetoacetyl-CoA. Succinyl-CoA + Acetoacetate <=> Succinate + Acetoacetyl-CoA (R00410, EC 2.8.3.5). Catalysed by 3-oxoacid CoA-transferase subunit A: J4E96_13380; 3-oxoacid CoA-transferase subunit B: J4E96_13375.
- L-Valine <=> 3-Methyl-2-oxobutanoic acid. L-Valine + 2-Oxoglutarate <=> 3-Methyl-2-oxobutanoic acid + L-Glutamate (R01214, EC 2.6.1.42). Catalysed by branched-chain amino acid aminotransferase: J4E96_11650, J4E96_15210.
- 2-Methyl-3-oxopropanoate => Propanoyl-CoA. 2-Methyl-3-oxopropanoate + CoA + NAD+ <=> Propanoyl-CoA + CO2 + NADH + H+ (R00922, EC 1.2.1.27). Catalysed by malonate-semialdehyde dehydrogenase (acetylating) / methylmalonate-semialdehyde dehydrogenase: J4E96_03460, J4E96_05995.
- L-Isoleucine <=> (S)-3-Methyl-2-oxopentanoic acid. L-Isoleucine + 2-Oxoglutarate <=> (S)-3-Methyl-2-oxopentanoic acid + L-Glutamate (R02199, EC 2.6.1.42). Catalysed by branched-chain amino acid aminotransferase: J4E96_11650, J4E96_15210.
- L-3-Aminoisobutanoate <=> (S)-Methylmalonate semialdehyde. L-3-Aminoisobutanoate + 2-Oxoglutarate <=> (S)-Methylmalonate semialdehyde + L-Glutamate (R04188, EC 2.6.1.22). Catalysed by 4-aminobutyrate aminotransferase / (S)-3-amino-2-methylpropionate transaminase / 5-aminovalerate transaminase: gabT (J4E96_06285).

The pathway described above: Valine, leucine and isoleucine degradation - Pengzhenrongella sicca
KEGG pathway psic00280
Class: Metabolism > Amino acid metabolism
